Organism: Shinella kummerowiae. Proteins placed by automatic annotation (unreviewed entries).

Member: glucose-6-phosphate isomerase (EC 5.3.1.9). Genes: pgi (GR138_06030, A0A6N8SAZ6)
  alpha-D-glucose 6-phosphate = beta-D-fructose 6-phosphate [RHEA:11816]
Member: triose-phosphate isomerase (EC 5.3.1.1). Genes: tpiA (GR138_11190, A0A6N8SBD2), GR138_18620 (A0A6N8SDR2)
  D-glyceraldehyde 3-phosphate = dihydroxyacetone phosphate [RHEA:18585]
Member: phosphoenolpyruvate carboxykinase (ATP) (EC 4.1.1.49). Genes: pckA (GR138_22095, A0A6N8SLX0)
  oxaloacetate + ATP = phosphoenolpyruvate + ADP + CO2 [RHEA:18617]
Member: pyruvate carboxylase (EC 6.4.1.1). Genes: pyc (GR138_21305, A0A6N8SK93)
  hydrogencarbonate + pyruvate + ATP = oxaloacetate + ADP + phosphate + H(+) [RHEA:20844]

Pathway: gluconeogenesis (carbohydrate biosynthesis) in Shinella kummerowiae.
